lipoate biosynthesis and incorporation I

Organism: Oryza barthii
Source: ObarthiiCyc enzyme list, placed on PMN pathways by enzyme name (computationally predicted pathway/genome database)

Identifier: PWY0-501
Pathway class: Lipoate Biosynthesis and Salvage
Linked pathways: an octanoyl-[acp] -> palmitate biosynthesis II (bacteria and plants); an octanoyl-[acp] -> palmitate biosynthesis II (bacteria and plants)
Evidence in the reference record: experimental

Summary (from the reference record of this pathway):
In Arabidopsis, elements of the pathway for lipoate biosynthesis appear to be present in both chloroplasts and mitochondria [PMID 12062419]. Lipoate synthase is found in both of these organelles [PMID 9808738, 12062419]. There is also evidence that octanoyl-ACP is produced in spinach [PMID 1988450] and pea [PMID 10671542].

Reactions in order:
1. an octanoyl-[acp] + a [lipoyl-carrier protein]-L-lysine => a [lipoyl-carrier protein] N6-octanoyl-L-lysine + a soluble [acyl-carrier protein] + H+ (EC 2.3.1.181; RXN0-947)
   enzyme: octanoyl transferase, encoded by OBART03G15480, OBART12G17790
2. 2 S-adenosyl-L-methionine + a [lipoyl-carrier protein] N6-octanoyl-L-lysine + an [Fe-S] cluster scaffold protein carrying a [4Fe-4S]+2 cluster + 6 H+ + 2 reduced ferredoxin [iron-sulfur] cluster => a [lipoyl-carrier protein]-N6-[(R)-dihydrolipoyl]-L-lysine + 2 5'-deoxyadenosine + 2 L-methionine + an [Fe-S] cluster scaffold protein + 2 S2- + 4 Fe2+ + 2 oxidized ferredoxin [iron-sulfur] cluster (EC 2.8.1.8; RXN0-949)
   enzyme: lipoyl synthase, encoded by OBART01G32370, OBART01G32380, OBART04G14620, OBART05G22390

Genes (5): OBART03G15480, OBART12G17790, LIP1P, OBART01G32380, OBART04G14620
